Path2Models BMID000000141456: Glucosinolate biosynthesis
Organism: Aspergillus clavatus (strain ATCC 1007 / CBS 513.65 / DSM 816 / NCTC 3887 / NRRL 1)
3 reactions and 4 genes.
The model assigns no subsystems; reactions are grouped by the KEGG pathway of their KEGG reaction, so a group may be only a fragment of its pathway. Arrows are two-way because the pipeline did not curate directions.

1. L-Valine:2-oxoglutarate aminotransferase (MNXR32586_i), EC 2.6.1.42, 2.6.1.6
   3-methyl-2-oxobutanoate + L-glutamate <=> L-valine zwitterion + 2-oxoglutarate  (intracellular)
   Genes: ACLA_032830 or ACLA_045480 or ACLA_069440 or ACLA_093740

2. L-Isoleucine:2-oxoglutarate aminotransferase (MNXR31743_i), EC 2.6.1.42, 2.6.1.67
   2-oxoglutarate + L-isoleucine zwitterion <=> (S)-3-methyl-2-oxovalerate + L-glutamate  (intracellular)
   Genes: ACLA_032830 or ACLA_045480 or ACLA_069440 or ACLA_093740

3. L-Leucine:2-oxoglutarate aminotransferase (MNXR31792_i), EC 2.6.1.42, 2.6.1.6, 2.6.1.67
   4-methyl-2-oxopentanoate + L-glutamate <=> L-leucine zwitterion + 2-oxoglutarate  (intracellular)
   Genes: ACLA_032830 or ACLA_045480 or ACLA_069440 or ACLA_093740

Genes: ACLA_032830, ACLA_045480, ACLA_069440, ACLA_093740